One subsystem of EMBL GEMs Muricauda zhangzhouensis CGMCC 1 11028, a genome-scale metabolic model of Muricauda zhangzhouensis CGMCC 1 11028: 4 reactions and 2 genes.
The model file names no subsystems; reactions are grouped by the subsystem or pathway that their identifiers have in BiGG, VMH, KEGG or MetaCyc, so a group may be only a fragment of its pathway.

- L-Alanine + H2O + NAD+ -> H+ + NADH + Ammonium + Pyruvate in the cytosol. L-alanine dehydrogenase (EC 1.4.1.1), encoded by WP_090291855.1.
- N2-Acetyl-L-ornithine + L-Glutamate <-> N-Acetyl-L-glutamate + Ornithine in the cytosol. Ornithine transacetylase (EC 2.3.1.35), encoded by WP_090296042.1.
- ATP + CoA + Indole 3 acetate -> AMP + Diphosphate + S-2-(indol-3-yl)acetyl-CoA in the cytosol. Phenylacetate-CoA ligase (indoleacetate), no gene assigned.
- L-Homoserine + O-Phospho-L-serine -> O-Phospho-L-homoserine + L-Serine in the cytosol. Phosphoserine:homoserine phosphotransferase, no gene assigned.

Subsystem: Amino Acid Metabolism